Glutathione metabolism in Thermobaculum terrenum ATCC BAA-798

Class: Sulfur metabolism. Proteins placed by automatic annotation (unreviewed entries).

Member: gamma-glutamyltransferase (EC 2.3.2.2); glutathione gamma-glutamate hydrolase (EC 3.4.19.13). Genes: Tter_0464 (D1CEM9)
  an N-terminal (5-L-glutamyl)-[peptide] + an alpha-amino acid = 5-L-glutamyl amino acid + an N-terminal L-alpha-aminoacyl-[peptide] [RHEA:23904]
  glutathione + H2O = L-cysteinylglycine + L-glutamate [RHEA:28807]
  an S-substituted glutathione + H2O = an S-substituted L-cysteinylglycine + L-glutamate [RHEA:59468]
